Organism: Burkholderia pseudomallei 1026b. Proteins placed by automatic annotation (unreviewed entries).

Sub-pathway: IMP from 5-formamido-1-(5-phospho-D-ribosyl)imidazole-4-carboxamide
Step 1 of 1: IMP cyclohydrolase (EC 3.5.4.10); phosphoribosylaminoimidazolecarboxamide formyltransferase (EC 2.1.2.3). Genes: purH (BP1026B_I0415, A0A0H3HGL8)
  IMP + H2O = 5-formamido-1-(5-phospho-D-ribosyl)imidazole-4-carboxamide [RHEA:18445]
  (6R)-10-formyltetrahydrofolate + 5-amino-1-(5-phospho-beta-D-ribosyl)imidazole-4-carboxamide = 5-formamido-1-(5-phospho-D-ribosyl)imidazole-4-carboxamide + (6S)-5,6,7,8-tetrahydrofolate [RHEA:22192]

Sub-pathway: N(1)-(5-phospho-D-ribosyl)glycinamide from 5-phospho-alpha-D-ribose 1-diphosphate
Step 1 of 2: amidophosphoribosyltransferase (EC 2.4.2.14). Genes: purF (BP1026B_II1810, A0A0H3HYS6)
  5-phospho-beta-D-ribosylamine + L-glutamate + diphosphate = 5-phospho-alpha-D-ribose 1-diphosphate + L-glutamine + H2O [RHEA:14905]
Step 2 of 2: phosphoribosylamine--glycine ligase (EC 6.3.4.13). Genes: purD (BP1026B_I2392, A0A0H3HRW8)
  5-phospho-beta-D-ribosylamine + glycine + ATP = N(1)-(5-phospho-beta-D-ribosyl)glycinamide + ADP + phosphate + H(+) [RHEA:17453]

Sub-pathway: N(2)-formyl-N(1)-(5-phospho-D-ribosyl)glycinamide from N(1)-(5-phospho-D-ribosyl)glycinamide (10-formyl THF route)
Step 1 of 1: phosphoribosylglycinamide formyltransferase 1 (EC 2.1.2.2). Genes: purN (BP1026B_I2632, A0A0H3HLK9)
  N(1)-(5-phospho-beta-D-ribosyl)glycinamide + (6R)-10-formyltetrahydrofolate = N(2)-formyl-N(1)-(5-phospho-beta-D-ribosyl)glycinamide + (6S)-5,6,7,8-tetrahydrofolate + H(+) [RHEA:15053]

Sub-pathway: N(2)-formyl-N(1)-(5-phospho-D-ribosyl)glycinamide from N(1)-(5-phospho-D-ribosyl)glycinamide (formate route)
Step 1 of 1: phosphoribosylglycinamide formyltransferase 2 (EC 6.3.1.21). Genes: purT (BP1026B_I2426, A0A0H3HM39)
  N(1)-(5-phospho-beta-D-ribosyl)glycinamide + formate + ATP = N(2)-formyl-N(1)-(5-phospho-beta-D-ribosyl)glycinamide + ADP + phosphate + H(+) [RHEA:24829]

Sub-pathway: 5-amino-1-(5-phospho-D-ribosyl)imidazole from N(2)-formyl-N(1)-(5-phospho-D-ribosyl)glycinamide
Step 1 of 2: phosphoribosylformylglycinamidine synthase (EC 6.3.5.3). Genes: purL (BP1026B_I1351, A0A0H3HPH9)
  N(2)-formyl-N(1)-(5-phospho-beta-D-ribosyl)glycinamide + L-glutamine + ATP + H2O = 2-formamido-N(1)-(5-O-phospho-beta-D-ribosyl)acetamidine + L-glutamate + ADP + phosphate + H(+) [RHEA:17129]

Sub-pathway: 5-amino-1-(5-phospho-D-ribosyl)imidazole-4-carboxylate from 5-amino-1-(5-phospho-D-ribosyl)imidazole (N5-CAIR route)
Step 1 of 2: 5-(carboxyamino)imidazole ribonucleotide synthase (EC 6.3.4.18). Genes: purK (BP1026B_I2749, A0A0H3HN11)
  5-amino-1-(5-phospho-beta-D-ribosyl)imidazole + hydrogencarbonate + ATP = 5-carboxyamino-1-(5-phospho-D-ribosyl)imidazole + ADP + phosphate + 2 H(+) [RHEA:19317]
Step 2 of 2: 5-(carboxyamino)imidazole ribonucleotide mutase (EC 5.4.99.18). Genes: purE (BP1026B_I2750, A0A0H3HSR5)
  5-carboxyamino-1-(5-phospho-D-ribosyl)imidazole + H(+) = 5-amino-1-(5-phospho-D-ribosyl)imidazole-4-carboxylate [RHEA:13193]

Sub-pathway: 5-amino-1-(5-phospho-D-ribosyl)imidazole-4-carboxamide from 5-amino-1-(5-phospho-D-ribosyl)imidazole-4-carboxylate
Step 1 of 2: phosphoribosylaminoimidazolesuccinocarboxamide synthase (EC 6.3.2.6). Genes: hemH (BP1026B_I2751, A0A0H3HLX2)
  5-amino-1-(5-phospho-D-ribosyl)imidazole-4-carboxylate + L-aspartate + ATP = (2S)-2-[5-amino-1-(5-phospho-beta-D-ribosyl)imidazole-4-carboxamido]succinate + ADP + phosphate + 2 H(+) [RHEA:22628]
Step 2 of 2: adenylosuccinate lyase (EC 4.3.2.2). Genes: purB (BP1026B_I0382, A0A0H3HES7)
  (2S)-2-[5-amino-1-(5-phospho-beta-D-ribosyl)imidazole-4-carboxamido]succinate = 5-amino-1-(5-phospho-beta-D-ribosyl)imidazole-4-carboxamide + fumarate [RHEA:23920]
  N(6)-(1,2-dicarboxyethyl)-AMP = fumarate + AMP [RHEA:16853]

Sub-pathway: formate from 10-formyl-5,6,7,8-tetrahydrofolate
Step 1 of 1: formyltetrahydrofolate deformylase (EC 3.5.1.10). Genes: purU (BP1026B_II0616, A0A0H3HRP4), purU (BP1026B_I2952, A0A0H3HTB4)
  (6R)-10-formyltetrahydrofolate + H2O = (6S)-5,6,7,8-tetrahydrofolate + formate + H(+) [RHEA:19833]

Pathway: IMP biosynthesis via de novo pathway (purine metabolism) in Burkholderia pseudomallei 1026b.
